Gut microbiome atlas model msp_1568: Riboflavin metabolism
Organism: unclassified Prevotella (metagenomic species pangenome msp_1568)
9 reactions.
The model file names no subsystems; reactions are grouped by the subsystem or pathway that their identifiers have in BiGG, VMH, KEGG or MetaCyc, so a group may be only a fragment of its pathway.

reaction | equation | compartment | EC | gene rule | PMID
rxn00300: GTP 7,8-8,9-dihydrolase (pyrophosphate-forming) | 3 H2O + GTP -> PPi + Formate + H+ + 2,5-Diamino-6-(5'-phosphoribosylamino)-4-pyrimidineone | cytosol | 3.5.4.25 | - | -
rxn02475: 2,5-Diamino-6-hydroxy-4-(5-phosphoribosylamino)-pyrimidine | H2O + H+ + 2,5-Diamino-6-(5'-phosphoribosylamino)-4-pyrimidineone -> NH3 + 5-Amino-6--5-phosphoribosylaminouracil | cytosol | 3.5.4.26 | - | -
rxn02474: 5-amino-6-(5-phosphoribitylamino)uracil:NADP+ 1'-oxidoreductase | NADPH + H+ + 5-Amino-6--5-phosphoribosylaminouracil -> NADP + 5-Amino-6--5-phosphoribitylaminouracil | cytosol | 1.1.1.193 | - | -
rxn05039: pyrimidine phosphatase | H2O + 5-Amino-6--5-phosphoribitylaminouracil -> Phosphate + H+ + 4--1-D-Ribitylamino-5-aminouracil | cytosol | 3.1.3.- | - | -
rxn03080: 6,7-Dimethyl-8-(1-D-ribityl)lumazine:6,7-dimethyl-8-(1-D-ribityl) | 4--1-D-Ribitylamino-5-aminouracil + 3-4-dihydroxy-2-butanone4-phosphate <-> 2 H2O + Phosphate + H+ + 6-7-Dimethyl-8--1-D-ribityllumazine | cytosol | 2.5.1.9 | - | -
rxn05040: 3,4-Dihydroxy-2-butanone 4-phosphate synthase | D-Ribulose5-phosphate -> Formate + H+ + 3-4-dihydroxy-2-butanone4-phosphate | cytosol | 4.1.99.12 | - | -
rxn00122: ATP:FMN adenylyltransferase | ATP + FMN -> PPi + FAD | cytosol | 2.7.7.2 | - | -
rxn00391: Riboflavin-5-phosphate phosphohydrolase (acid optimum) | H2O + FMN -> Phosphate + H+ + Riboflavin | cytosol | 3.1.3.2 | - | -
rxn00392: ATP:riboflavin 5'-phosphotransferase | ATP + Riboflavin -> ADP + FMN | cytosol | 2.7.1.26 | - | -